D-ribose degradation in Corynebacterium aurimucosum ATCC 700975

Class: Carbohydrate metabolism. Proteins placed by automatic annotation (unreviewed entries).

Sub-pathway: D-ribose 5-phosphate from beta-D-ribopyranose
Step 2 of 2: ribokinase (EC 2.7.1.15). Genes: rbsK (cauri_0577, C3PEC0)
  D-ribose + ATP = D-ribose 5-phosphate + ADP + H(+) [RHEA:13697]
